Organism: Eucalyptus grandis
Source: MapMan bin assignment (MapMan 3, Phytozome 201)

Genes assigned to this bin (1):
- proline

MapMan bin: stress
Identifier: 20.1003
Parent bin: stress
